Organism: Mus musculus
Source: Rat Genome Database disease ontology annotations
Further genes annotated only to more specific terms: 4954
Evidence codes: ISO sequence orthology

Genes annotated directly (1):
- Parp1 (poly (ADP-ribose) polymerase family, member 1): ISO from ClinVar

Disease: hereditary renal cell carcinoma
Identifier: DOID:4455
Synonyms: familial renal carcinoma; familial renal cell carcinoma
Parent terms: is a renal cell carcinoma
Child terms with annotated genes: nonpapillary renal cell carcinoma (4955)
